# Valine, leucine and isoleucine degradation - Pseudoalteromonas shioyasakiensis
KEGG pathway psho00280
Organism: Pseudoalteromonas shioyasakiensis (Prokaryotes > Bacteria > other Gammaproteobacteria > Pseudoalteromonas)
The steps and any description are KEGG's general ones. This genome's genes are matched to them by orthology.
Class: Metabolism > Amino acid metabolism

[Leucine degradation, leucine => acetoacetate + acetyl-CoA (module M00036, partly present)]
Step 1: L-Leucine <=> 4-Methyl-2-oxopentanoate. L-Leucine + 2-Oxoglutarate <=> 4-Methyl-2-oxopentanoate + L-Glutamate (R01090, EC 2.6.1.42). Catalysed by branched-chain amino acid aminotransferase: KQ246_04515.
Step 2: 4-Methyl-2-oxopentanoate + Enzyme N6-(lipoyl)lysine => [Dihydrolipoyllysine-residue (2-methylpropanoyl)transferase] S-(3-methylbutanoyl)dihydrolipoyllysine. 4-Methyl-2-oxopentanoate + Thiamin diphosphate <=> 3-Methyl-1-hydroxybutyl-ThPP + CO2 (R07601, EC 1.2.4.4). Catalysed by 2-oxoisovalerate dehydrogenase E1 component subunit alpha: KQ246_05215; 2-oxoisovalerate dehydrogenase E1 component subunit beta: KQ246_05220. Then: 3-Methyl-1-hydroxybutyl-ThPP + Enzyme N6-(lipoyl)lysine <=> [Dihydrolipoyllysine-residue (2-methylpropanoyl)transferase] S-(3-methylbutanoyl)dihydrolipoyllysine + Thiamin diphosphate (R07602, EC 1.2.4.4). Catalysed by 2-oxoisovalerate dehydrogenase E1 component subunit alpha: KQ246_05215; 2-oxoisovalerate dehydrogenase E1 component subunit beta: KQ246_05220.
Step 3: [Dihydrolipoyllysine-residue (2-methylpropanoyl)transferase] S-(3-methylbutanoyl)dihydrolipoyllysine => 3-Methylbutanoyl-CoA + Enzyme N6-(dihydrolipoyl)lysine. Reaction R04097. No gene is listed for this step.
Step 4: Enzyme N6-(dihydrolipoyl)lysine => Enzyme N6-(lipoyl)lysine. Enzyme N6-(dihydrolipoyl)lysine + NAD+ <=> Enzyme N6-(lipoyl)lysine + NADH + H+ (R07618, EC 1.8.1.4). Catalysed by dihydrolipoyl dehydrogenase: lpdA (KQ246_17390).
Step 5: From the product of step 3: 3-Methylbutanoyl-CoA => 3-Methylcrotonyl-CoA. 3-Methylbutanoyl-CoA + FAD <=> 3-Methylcrotonyl-CoA + FADH2 (R04095, EC 1.3.8.4). Catalysed by isovaleryl-CoA dehydrogenase: KQ246_05730.
Step 6: 3-Methylcrotonyl-CoA => 3-Methylglutaconyl-CoA. ATP + 3-Methylcrotonyl-CoA + HCO3- <=> ADP + Orthophosphate + 3-Methylglutaconyl-CoA (R04138, EC 6.4.1.4). Catalysed by 3-methylcrotonyl-CoA carboxylase alpha subunit: KQ246_05745; 3-methylcrotonyl-CoA carboxylase beta subunit: KQ246_05735.
Step 7: 3-Methylglutaconyl-CoA <=> (S)-3-Hydroxy-3-methylglutaryl-CoA. (S)-3-Hydroxy-3-methylglutaryl-CoA <=> 3-Methylglutaconyl-CoA + H2O (R02085, EC 4.2.1.18). Catalysed by methylglutaconyl-CoA hydratase: KQ246_05740.
Step 8: (S)-3-Hydroxy-3-methylglutaryl-CoA => Acetoacetate. (S)-3-Hydroxy-3-methylglutaryl-CoA <=> Acetyl-CoA + Acetoacetate (R01360, EC 4.1.3.4). Catalysed by hydroxymethylglutaryl-CoA lyase: KQ246_05750.

[Further reactions]
  L-Leucine <=> 4-Methyl-2-oxopentanoate. L-Leucine + H2O + NAD+ <=> 4-Methyl-2-oxopentanoate + Ammonia + NADH + H+ (R01088, EC 1.4.1.9). Catalysed by leucine dehydrogenase: KQ246_07665.
  3-Methyl-2-oxobutanoic acid + Thiamin diphosphate => 2-Methyl-1-hydroxypropyl-ThPP. 3-Methyl-2-oxobutanoic acid + Thiamin diphosphate <=> 2-Methyl-1-hydroxypropyl-ThPP + CO2 (R07599, EC 1.2.4.4). Catalysed by 2-oxoisovalerate dehydrogenase E1 component subunit alpha: KQ246_05215; 2-oxoisovalerate dehydrogenase E1 component subunit beta: KQ246_05220.
  2-Methyl-1-hydroxypropyl-ThPP + Enzyme N6-(lipoyl)lysine <=> [Dihydrolipoyllysine-residue (2-methylpropanoyl)transferase] S-(2-methylpropanoyl)dihydrolipoyllysine + Thiamin diphosphate (R07600, EC 1.2.4.4). Catalysed by 2-oxoisovalerate dehydrogenase E1 component subunit alpha: KQ246_05215; 2-oxoisovalerate dehydrogenase E1 component subunit beta: KQ246_05220.
  (S)-3-Methyl-2-oxopentanoic acid + Thiamin diphosphate => 2-Methyl-1-hydroxybutyl-ThPP. (S)-3-Methyl-2-oxopentanoic acid + Thiamin diphosphate <=> 2-Methyl-1-hydroxybutyl-ThPP + CO2 (R07603, EC 1.2.4.4). Catalysed by 2-oxoisovalerate dehydrogenase E1 component subunit alpha: KQ246_05215; 2-oxoisovalerate dehydrogenase E1 component subunit beta: KQ246_05220.
  Enzyme N6-(lipoyl)lysine + 2-Methyl-1-hydroxybutyl-ThPP => [Dihydrolipoyllysine-residue (2-methylpropanoyl)transferase] S-(2-methylbutanoyl)dihydrolipoyllysine + Thiamin diphosphate. 2-Methyl-1-hydroxybutyl-ThPP + Enzyme N6-(lipoyl)lysine <=> [Dihydrolipoyllysine-residue (2-methylpropanoyl)transferase] S-(2-methylbutanoyl)dihydrolipoyllysine + Thiamin diphosphate (R07604, EC 1.2.4.4). Catalysed by 2-oxoisovalerate dehydrogenase E1 component subunit alpha: KQ246_05215; 2-oxoisovalerate dehydrogenase E1 component subunit beta: KQ246_05220.
  2-Methylbut-2-enoyl-CoA => (2S,3S)-3-Hydroxy-2-methylbutanoyl-CoA. (2S,3S)-3-Hydroxy-2-methylbutanoyl-CoA <=> 2-Methylbut-2-enoyl-CoA + H2O (R04204, EC 4.2.1.17). Catalysed by 3-hydroxyacyl-CoA dehydrogenase / enoyl-CoA hydratase / 3-hydroxybutyryl-CoA epimerase: fadJ (KQ246_02350).
  (2S,3S)-3-Hydroxy-2-methylbutanoyl-CoA <=> 2-Methylacetoacetyl-CoA. (2S,3S)-3-Hydroxy-2-methylbutanoyl-CoA + NAD+ <=> 2-Methylacetoacetyl-CoA + NADH + H+ (R04203, EC 1.1.1.35). Catalysed by 3-hydroxyacyl-CoA dehydrogenase / enoyl-CoA hydratase / 3-hydroxybutyryl-CoA epimerase: fadJ.
  2-Methylacetoacetyl-CoA => Propanoyl-CoA + Acetyl-CoA. Propanoyl-CoA + Acetyl-CoA <=> CoA + 2-Methylacetoacetyl-CoA (R00927, EC 2.3.1.16). Catalysed by acetyl-CoA acyltransferase: fadI (KQ246_02345), fadA (KQ246_14395).
  Acetyl-CoA <=> Acetoacetyl-CoA. 2 Acetyl-CoA <=> CoA + Acetoacetyl-CoA (R00238, EC 2.3.1.16, 2.3.1.9). Catalysed by acetyl-CoA C-acetyltransferase: KQ246_05720; acetyl-CoA acyltransferase: fadI, fadA.
  2-Methylprop-2-enoyl-CoA => (S)-3-Hydroxyisobutyryl-CoA. 2-Methylprop-2-enoyl-CoA + H2O <=> (S)-3-Hydroxyisobutyryl-CoA (R04224, EC 4.2.1.17). Catalysed by 3-hydroxyacyl-CoA dehydrogenase / enoyl-CoA hydratase / 3-hydroxybutyryl-CoA epimerase: fadJ.
  3-Methylcrotonyl-CoA <=> 3-Hydroxyisovaleryl-CoA. 3-Hydroxyisovaleryl-CoA <=> 3-Methylcrotonyl-CoA + H2O (R04137, EC 4.2.1.17). Catalysed by 3-hydroxyacyl-CoA dehydrogenase / enoyl-CoA hydratase / 3-hydroxybutyryl-CoA epimerase: fadJ.
  Acetoacetate <=> Acetoacetyl-CoA. Succinyl-CoA + Acetoacetate <=> Succinate + Acetoacetyl-CoA (R00410, EC 2.8.3.5). Catalysed by 3-oxoacid CoA-transferase subunit A: KQ246_13660; 3-oxoacid CoA-transferase subunit B: KQ246_13655, KQ246_05760.
  L-Valine <=> 3-Methyl-2-oxobutanoic acid. L-Valine + 2-Oxoglutarate <=> 3-Methyl-2-oxobutanoic acid + L-Glutamate (R01214, EC 2.6.1.42). Catalysed by branched-chain amino acid aminotransferase: KQ246_04515.
  L-Valine <=> 3-Methyl-2-oxobutanoic acid. L-Valine + H2O + NAD+ <=> 3-Methyl-2-oxobutanoic acid + Ammonia + NADH + H+ (R01434, EC 1.4.1.9). Catalysed by leucine dehydrogenase: KQ246_07665.
  L-Isoleucine <=> (S)-3-Methyl-2-oxopentanoic acid. L-Isoleucine + 2-Oxoglutarate <=> (S)-3-Methyl-2-oxopentanoic acid + L-Glutamate (R02199, EC 2.6.1.42). Catalysed by branched-chain amino acid aminotransferase: KQ246_04515.
